Organism: Pichia membranifaciens NRRL Y-2026. Proteins placed by automatic annotation (unreviewed entries).

Member: tRNA (guanine(46)-N(7))-methyltransferase (EC 2.1.1.33). Genes: TRM8 (PICMEDRAFT_17174, A0A1E3NIF6)
  guanosine(46) in tRNA + S-adenosyl-L-methionine = N(7)-methylguanosine(46) in tRNA + S-adenosyl-L-homocysteine [RHEA:42708]

Pathway: N(7)-methylguanine-tRNA biosynthesis (trna modification) in Pichia membranifaciens NRRL Y-2026.
